Phospholipid metabolism in Sphingomonas melonis

Class: Lipid metabolism. Proteins placed by automatic annotation (unreviewed entries).

Member: acyl phosphate:glycerol-3-phosphate acyltransferase (EC 2.3.1.275). Genes: plsY (HD841_000632, A0A7Y9JZI8)
  an acyl phosphate + sn-glycerol 3-phosphate = a 1-acyl-sn-glycero-3-phosphate + phosphate [RHEA:34075]
Member: phosphate acyltransferase (EC 2.3.1.274). Genes: plsX (HD841_003758, A0A7Y9K4G0)
  a fatty acyl-[ACP] + phosphate = an acyl phosphate + holo-[ACP] [RHEA:42292]
